MapMan bin: Cell wall organisation > cutin and suberin > alkyl-hydrocinnamate biosynthesis > feruroyl-coenzyme A transferase
Species: Acer truncatum
Database: MapMan bin assignment (PLAZA 5.0)
Identifier: 21.9.2.1
Parent bin: Cell wall organisation > cutin and suberin > alkyl-hydrocinnamate biosynthesis

Genes assigned to this bin (2):
- Atru.chr6.2603
- Atru.chr6.1859
